Fatty acid biosynthesis in Wenyingzhuangia marina

Class: Lipid metabolism. Proteins placed by automatic annotation (unreviewed entries).

Member: enoyl-[acyl-carrier-protein] reductase (NADH) (EC 1.3.1.9); trans-2-enoyl-CoA reductase (NAD(+)) (EC 1.3.1.44). Genes: fabV (SAMN05444281_2371, A0A1M5WF60)
  a 2,3-saturated acyl-[ACP] + NAD(+) = a (2E)-enoyl-[ACP] + NADH + H(+) [RHEA:10240]
  a 2,3-saturated acyl-CoA + NAD(+) = a (2E)-enoyl-CoA + NADH + H(+) [RHEA:18177]
Member: beta-ketoacyl-[acyl-carrier-protein] synthase III (EC 2.3.1.180). Genes: fabH (SAMN05444281_2707, A0A1M5WWP1)
  malonyl-[ACP] + acetyl-CoA + H(+) = 3-oxobutanoyl-[ACP] + CO2 + CoA [RHEA:12080]
Member: 3-oxoacyl-[acyl-carrier-protein] reductase (EC 1.1.1.100). Genes: SAMN05444281_1433 (A0A1M5V250)
  a (3R)-hydroxyacyl-[ACP] + NADP(+) = a 3-oxoacyl-[ACP] + NADPH + H(+) [RHEA:17397]
Member: beta-ketoacyl-[acyl-carrier-protein] synthase I (EC 2.3.1.41); beta-ketoacyl-[acyl-carrier-protein] synthase II (EC 2.3.1.179). Genes: SAMN05444281_0588 (A0A1M5SXU3)
  a fatty acyl-[ACP] + malonyl-[ACP] + H(+) = a 3-oxoacyl-[ACP] + holo-[ACP] + CO2 [RHEA:22836]
  (9Z)-hexadecenoyl-[ACP] + malonyl-[ACP] + H(+) = 3-oxo-(11Z)-octadecenoyl-[ACP] + holo-[ACP] + CO2 [RHEA:55040]
Other members. Genes: acpP (SAMN05444281_0587, A0A1M5SXT8), SAMN05444281_2708 (A0A1M5WWP7)
